Organism: Jiangella rhizosphaerae. Proteins placed by automatic annotation (unreviewed entries).

Sub-pathway: D-glyceraldehyde 3-phosphate and glycerone phosphate from D-glucose
Step 2 of 4: glucose-6-phosphate isomerase (EC 5.3.1.9). Genes: pgi (DY240_27135, A0A418KI23), DY240_22080 (A0A418KL13)
  alpha-D-glucose 6-phosphate = beta-D-fructose 6-phosphate [RHEA:11816]
Step 3 of 4: diphosphate--fructose-6-phosphate 1-phosphotransferase (EC 2.7.1.90). Genes: pfp (DY240_23660, A0A418KJV1)
  beta-D-fructose 6-phosphate + diphosphate = beta-D-fructose 1,6-bisphosphate + phosphate + H(+) [RHEA:13613]
Step 4 of 4: fructose-bisphosphate aldolase (EC 4.1.2.13). Genes: DY240_30865 (A0A418KG46)
  beta-D-fructose 1,6-bisphosphate = D-glyceraldehyde 3-phosphate + dihydroxyacetone phosphate [RHEA:14729]

Sub-pathway: D-glyceraldehyde 3-phosphate from glycerone phosphate
Step 1 of 1: triose-phosphate isomerase (EC 5.3.1.1). Genes: tpiA (DY240_15875, A0A418KPR7)
  D-glyceraldehyde 3-phosphate = dihydroxyacetone phosphate [RHEA:18585]

Sub-pathway: pyruvate from D-glyceraldehyde 3-phosphate
Step 2 of 5: phosphoglycerate kinase (EC 2.7.2.3). Genes: pgk (DY240_15870, A0A418KP40)
  (2R)-3-phosphoglycerate + ATP = (2R)-3-phospho-glyceroyl phosphate + ADP [RHEA:14801]
Step 3 of 5: phosphoglycerate mutase (2,3-diphosphoglycerate-dependent) (EC 5.4.2.11); phosphoglycerate mutase (2,3-diphosphoglycerate-independent) (EC 5.4.2.12). Genes: gpmA (DY240_06870, A0A418KU49)
  (2R)-2-phosphoglycerate = (2R)-3-phosphoglycerate [RHEA:15901]
Step 4 of 5: phosphopyruvate hydratase (EC 4.2.1.11). Genes: eno (DY240_20150, A0A418KLZ7), eno (DY240_02435, A0A418KWW2)
  (2R)-2-phosphoglycerate = phosphoenolpyruvate + H2O [RHEA:10164]
Step 5 of 5: pyruvate kinase (EC 2.7.1.40). Genes: pyk (DY240_05515, A0A418KUS9)
  pyruvate + ATP = phosphoenolpyruvate + ADP + H(+) [RHEA:18157]

Pathway: glycolysis (carbohydrate degradation) in Jiangella rhizosphaerae.
